# Sulfur metabolism - Alcaligenes parafaecalis HL2
KEGG pathway apar00920
Organism: Alcaligenes parafaecalis HL2 (Prokaryotes > Bacteria > Betaproteobacteria > Burkholderiales)
The steps and any description are KEGG's general ones. This genome's genes are matched to them by orthology.
Only part of this genome's gene assignments is listed here.
Class: Metabolism > Energy metabolism

Reactions
Sulfate <=> Adenylyl sulfate. ATP + Sulfate <=> Diphosphate + Adenylyl sulfate (R00529, EC 2.7.7.4). Catalysed by sulfate adenylyltransferase subunit 2: cysD (AB1Z35_08610).
